Fatty acid biosynthesis in Porphyromonas uenonis 60-3

Class: Lipid metabolism. Proteins placed by automatic annotation (unreviewed entries).

Member: beta-ketoacyl-[acyl-carrier-protein] synthase III (EC 2.3.1.180). Genes: fabH (PORUE0001_0824, C2MC47)
  malonyl-[ACP] + acetyl-CoA + H(+) = 3-oxobutanoyl-[ACP] + CO2 + CoA [RHEA:12080]
Member: 3-oxoacyl-[acyl-carrier-protein] reductase (EC 1.1.1.100). Genes: fabG (PORUE0001_0405, C2MD84)
  a (3R)-hydroxyacyl-[ACP] + NADP(+) = a 3-oxoacyl-[ACP] + NADPH + H(+) [RHEA:17397]
Member: beta-ketoacyl-[acyl-carrier-protein] synthase I (EC 2.3.1.41); beta-ketoacyl-[acyl-carrier-protein] synthase II (EC 2.3.1.179). Genes: fabF (PORUE0001_1335, C2MCL9)
  a fatty acyl-[ACP] + malonyl-[ACP] + H(+) = a 3-oxoacyl-[ACP] + holo-[ACP] + CO2 [RHEA:22836]
  (9Z)-hexadecenoyl-[ACP] + malonyl-[ACP] + H(+) = 3-oxo-(11Z)-octadecenoyl-[ACP] + holo-[ACP] + CO2 [RHEA:55040]
Other members. Genes: acpP (PORUE0001_1334, C2MCL8)
